A KEGG organism pathway
Organism: Arsenophonus nasoniae (Prokaryotes > Bacteria > Enterobacteria > Arsenophonus)
The steps and any description are KEGG's general ones. This genome's genes are matched to them by orthology.

Genes:
* wecA (ArsFIN_02130): Undecaprenyl-phosphate alpha-N-acetylglucosaminyl 1-phosphate transferase [K02851; EC 2.7.8.33, 2.7.8.35]

Name of this pathway: O-Antigen repeat unit biosynthesis - Arsenophonus nasoniae
KEGG pathway ans00542
Class: Metabolism > Glycan biosynthesis and metabolism
